ABC transporters - Carnobacterium divergens
KEGG pathway cdj02010
Organism: Carnobacterium divergens (Prokaryotes > Bacteria > Bacilli > Carnobacterium)
Derived from the reference map by orthology, which does not show that the pathway is active here.
Class: Environmental Information Processing > Membrane transport

The ATP-binding cassette (ABC) transporters form one of the largest known protein families, and are widespread in bacteria, archaea, and eukaryotes. They couple ATP hydrolysis to active transport of a wide variety of substrates such as ions, sugars, lipids, sterols, peptides, proteins, and drugs. The structure of a prokaryotic ABC transporter usually consists of three components; typically two integral membrane proteins each having six transmembrane segments, two peripheral proteins that bind and hydrolyze ATP, and a periplasmic (or lipoprotein) substrate-binding protein. Many of the genes for the three components form operons as in fact observed in many bacterial and archaeal genomes. On the other hand, in a typical eukaryotic ABC transporter, the membrane spanning protein and the ATP-binding protein are fused, forming a multi-domain protein with the membrane-spanning domain (MSD) and the nucleotide-binding domain (NBD).

Interactions and regulation (reference wiring, genes placed by orthology):
Orthophosphate is linked to the complex of BFC22_03690 [pstB]/BFC22_03695 [pstB] + BFC22_03685 [pstA] + BFC22_03680 [pstC] + BFC22_03670 [pstS]/BFC22_03675 [pstS] (relation type not given).
L-Glutamine is linked to the complex of BFC22_12050 [glnQ] + BFC22_12045 [glnH] (relation type not given).
L-Aspartate/L-Glutamate/L-Glutamine is linked to the complex of BFC22_10560 [peb1A] + BFC22_10565 [peb1B]/BFC22_10570 [peb1B] + BFC22_10555 [peb1C] (relation type not given).
Hemine is linked to the complex of BFC22_06200 [hrtA] + BFC22_06205 [hrtB] (relation type not given).
Spermidine/Putrescine is linked to the complex of BFC22_11910 [potA] + BFC22_11905 [potB] + BFC22_11900 [potC] + BFC22_11895 [potD] (relation type not given).
L-Cystine is linked to the complex of BFC22_12155 [tcyB] + BFC22_12160 [tcyA] (relation type not given).
Bacitracin is linked to the complex of BFC22_05820 [bceA] + BFC22_05825 [bceB] (relation type not given).
L-Arginine/L-Lysine/L-Histidine is linked to the complex of BFC22_06405 [artQ] + glnQ (relation type not given).
Maltose/Maltodextrin is linked to BFC22_00645 [msmX] (relation type not given).
Betaine/Choline/L-Proline is linked to the complex of BFC22_08270 [proV] + BFC22_08275 [proW] + BFC22_08280 [proX] (relation type not given).
Betaine/Choline/L-Proline is linked to the complex of BFC22_08200 [opuA]/BFC22_10575 [opuA] + BFC22_10580 [opuC]/BFC22_08185 [opuBD]/BFC22_08195 [opuBD] + BFC22_08180 [opuC]/BFC22_08190 [opuC]/BFC22_10580 [opuC] (relation type not given).
Galactose oligosaccharide/Cyclomaltodextrin/Maltodextrin is linked to the complex of BFC22_00645 [msmX] + BFC22_05105 [ganQ] + BFC22_05100 [ganP] + BFC22_05095 [cycB] (relation type not given).
L-Valine/L-Leucine/L-Isoleucine is linked to the complex of BFC22_04580 [livF] + BFC22_04575 [livG] + BFC22_04570 [livM] + BFC22_04565 [livH] + BFC22_04560 [livK] (relation type not given).
Melibiose/Raffinose/Isomaltotriose is linked to BFC22_00645 [msmX] (relation type not given).
Mannitol/D-Sorbitol is linked to BFC22_00645 [msmX] (relation type not given).
D-Methionine is linked to the complex of BFC22_03085 [metN] + BFC22_03080 [metI]/BFC22_10750 [metI] + BFC22_03075 [metQ]/BFC22_10745 [metQ] (relation type not given).
Sucrose/Maltose/alpha,alpha-Trehalose is linked to BFC22_00645 [msmX] (relation type not given).
Aldotetraouronic acid is linked to the complex of BFC22_00815 [lplC]/BFC22_02770 [lplC] + BFC22_00820 [lplB]/BFC22_02765 [lplB] + BFC22_00810 [lplA]/BFC22_02775 [lplA] (relation type not given).
Oligopeptide is linked to the complex of BFC22_05895 [oppF] + BFC22_05890 [oppD] + BFC22_05885 [oppC] + BFC22_05880 [oppB] + BFC22_00695 [oppA] group (BFC22_00695 [oppA], BFC22_03900 [oppA], BFC22_05830 [oppA], BFC22_05835 [oppA], BFC22_08915 [oppA], BFC22_12625 [oppA]) (relation type not given).
Cellobiose is linked to BFC22_00645 [msmX] (relation type not given).
alpha-1,5-L-Arabinobiose/alpha-1,5-L-Arabinotriose/alpha-1,5-L-Arabinotetraose is linked to BFC22_00645 [msmX] (relation type not given).
Chitobiose is linked to BFC22_00645 [msmX] (relation type not given).
Manganese is linked to the complex of BFC22_01650 [mntA] + BFC22_01645 [mntB] + BFC22_01640 [mntC] (relation type not given).
D-Glucose/D-Mannose is linked to BFC22_00645 [msmX] (relation type not given).
Adenosine/Inosine/Uridine is linked to the complex of BFC22_09450 [bmpA] + BFC22_09435 [nupC] + BFC22_09445 [nupA] + BFC22_09440 [nupB] (relation type not given).
Zinc cation is linked to the complex of BFC22_00045 [znuC] + BFC22_00040 [znuB] + BFC22_00050 [znuA] (relation type not given).
Zinc cation/Manganese/Fe2+ is linked to the complex of BFC22_09300 [troB] + BFC22_09290 [troD] + BFC22_09295 [troC] + BFC22_09305 [troA] (relation type not given).
AI-2/D-Ribose/D-Xylose is linked to the complex of BFC22_07215 [rbsA] + rbsC + BFC22_07225 [rbsB] (relation type not given).
Biotin is linked to BFC22_03170 [bioY] (relation type not given).
Biotin is linked to the complex of BFC22_00005 [ecfT] group (BFC22_00005 [ecfT], BFC22_02450 [ecfT], BFC22_08925 [ecfT], BFC22_11925 [ecfT]) + BFC22_02440 [ecfA1] + BFC22_03170 [bioY] + BFC22_02445 [ecfA2] (relation type not given).

Genes:
BFC22_11895: spermidine/putrescine ABC transporter substrate-binding protein [K11069]
BFC22_11900: spermidine/putrescine ABC transporter permease PotC [K11070]
BFC22_11905: spermidine/putrescine ABC transporter permease [K11071]
BFC22_11910: spermidine/putrescine ABC transporter ATP-binding protein [K11072; EC 7.6.2.11]
BFC22_08280: glycine/betaine ABC transporter [K02002]
BFC22_08275: glycine/betaine ABC transporter [K02001]
BFC22_08270: glycine betaine/L-proline ABC transporter ATP-binding protein [K02000; EC 7.6.2.9]
BFC22_08180: glycine/betaine ABC transporter substrate-binding protein [K05845]
BFC22_08190: glycine/betaine ABC transporter substrate-binding protein [K05845]
BFC22_10580: glycine/betaine ABC transporter permease [K05845, K05846]
BFC22_08185: amino acid ABC transporter permease [K05846]
BFC22_08195: choline ABC transporter permease [K05846]
BFC22_08200: glycine/betaine ABC transporter ATP-binding protein [K05847; EC 7.6.2.9]
BFC22_10575: glycine/betaine ABC transporter ATP-binding protein [K05847; EC 7.6.2.9]
BFC22_00645: sugar ABC transporter ATP-binding protein [K10112; EC 7.5.2.-]
BFC22_05095: sugar ABC transporter substrate-binding protein [K15770]
BFC22_05100: sugar ABC transporter permease [K15771]
BFC22_05105: sugar ABC transporter permease [K15772]
BFC22_00810: sugar ABC transporter substrate-binding protein [K17318]
BFC22_02775: sugar ABC transporter substrate-binding protein [K17318]
BFC22_00820: aldouronate ABC transporter permease [K17319]
BFC22_02765: sugar ABC transporter permease [K17319]
BFC22_00815: ABC transporter permease [K17320]
BFC22_02770: sugar ABC transporter permease [K17320]
BFC22_09450: BMP family ABC transporter substrate-binding protein [K07335]
BFC22_09440: branched-chain amino acid ABC transporter permease [K23535]
BFC22_09435: sugar ABC transporter permease [K23536]
BFC22_09445: heme ABC transporter ATP-binding protein [K23537]
BFC22_07225: D-ribose ABC transporter substrate-binding protein [K10439]
rbsC (BFC22_07220): ribose ABC transporter permease [K10440]
BFC22_07215: D-xylose ABC transporter ATP-binding protein [K10441; EC 7.5.2.7]
BFC22_07210: D-ribose pyranase [K06726; EC 5.4.99.62]
BFC22_03670: phosphate ABC transporter substrate-binding protein [K02040]
BFC22_03675: phosphate ABC transporter substrate-binding protein [K02040]
BFC22_03680: phosphate ABC transporter permease subunit PstC [K02037]
BFC22_03685: phosphate ABC transporter, permease protein PstA [K02038]
BFC22_03690: phosphate ABC transporter ATP-binding protein [K02036; EC 7.3.2.1]
BFC22_03695: phosphate ABC transporter ATP-binding protein [K02036; EC 7.3.2.1]
BFC22_12045: glutamine ABC transporter permease [K10036, K10037]
BFC22_12050: peptide ABC transporter ATP-binding protein [K10038; EC 7.4.2.1]
BFC22_10560: glutamine ABC transporter substrate-binding protein [K10039]
BFC22_10565: glutamine ABC transporter permease [K10040]
BFC22_10570: glutamine ABC transporter permease [K10040]
BFC22_10555: amino acid ABC transporter ATP-binding protein [K10041; EC 7.4.2.1]
BFC22_12160: amino acid ABC transporter substrate-binding protein [K02424]
BFC22_12155: cysteine ABC transporter permease [K10009]
BFC22_06405: ABC transporter permease [K17077, K23059]
glnQ (BFC22_06410): glutamine ABC transporter ATP-binding protein [K23060; EC 7.4.2.1]
BFC22_04560: branched-chain amino acid ABC transporter substrate-binding protein [K01999]
BFC22_04565: ABC transporter permease [K01997]
BFC22_04570: branched-chain amino acid ABC transporter permease [K01998]
BFC22_04575: ABC transporter ATP-binding protein [K01995]
BFC22_04580: ABC transporter ATP-binding protein [K01996]
BFC22_03075: metal ABC transporter substrate-binding protein [K02073]
BFC22_10745: methionine ABC transporter substrate-binding protein [K02073]
BFC22_03080: methionine ABC transporter permease [K02072]
BFC22_10750: methionine ABC transporter permease [K02072]
BFC22_03085: methionine ABC transporter ATP-binding protein [K02071]
BFC22_00695: peptide ABC transporter substrate-binding protein [K15580]
BFC22_03900: peptide ABC transporter substrate-binding protein [K15580]
BFC22_05830: peptide ABC transporter substrate-binding protein [K15580]
BFC22_05835: peptide ABC transporter substrate-binding protein [K15580]
BFC22_08915: peptide ABC transporter substrate-binding protein [K15580]
BFC22_12625: ABC transporter substrate-binding protein [K15580]
BFC22_05880: peptide ABC transporter permease [K15581]
BFC22_05885: peptide ABC transporter permease [K15582]
BFC22_05890: peptide ABC transporter ATP-binding protein [K15583]
BFC22_05895: peptide ABC transporter substrate-binding protein [K10823]
BFC22_01640: manganese ABC transporter substrate-binding protein [K19975]
BFC22_01645: manganese ABC transporter permease [K19976]
BFC22_01650: manganese ABC transporter ATP-binding protein [K19973; EC 7.2.2.5]
BFC22_00050: zinc ABC transporter substrate-binding protein [K09815]
BFC22_00040: zinc ABC transporter permease [K09816]
BFC22_00045: zinc ABC transporter ATP-binding protein [K09817; EC 7.2.2.20]
BFC22_09305: manganese transporter [K11707]
BFC22_09295: zinc ABC transporter permease [K11708]
BFC22_09290: zinc ABC transporter permease [K11709]
BFC22_09300: peptide transporter [K11710; EC 7.2.2.5]
BFC22_03170: hypothetical protein [K03523]
BFC22_00005: ABC transporter permease [K16785]
BFC22_02450: cobalt ABC transporter ATP-binding protein [K16785]
BFC22_08925: hypothetical protein [K16785]
BFC22_11925: hypothetical protein [K16785]
BFC22_02440: energy-coupling factor transporter ATPase [K16786; EC 7.-.-.-]
BFC22_02445: energy-coupling factor ABC transporter ATP-binding protein [K16787; EC 7.-.-.-]
BFC22_06205: ABC transporter permease [K09813]
BFC22_06200: hemin ABC transporter ATP-binding protein [K09814; EC 7.6.2.-]
BFC22_05825: hypothetical protein [K11632]
BFC22_05820: multidrug ABC transporter ATP-binding protein [K11631]
BFC22_03645: cell division protein FtsX [K09811]
BFC22_03640: cell division ATP-binding protein FtsE [K09812]
BFC22_10910: hypothetical protein [K16919]
BFC22_10905: hypothetical protein [K16921]
BFC22_02615: multidrug ABC transporter ATP-binding protein [K18889]
BFC22_06600: multidrug ABC transporter permease/ATP-binding protein [K18889]
BFC22_02620: multidrug ABC transporter ATP-binding protein [K18890]
BFC22_06605: multidrug ABC transporter ATP-binding protein [K18890]
BFC22_04300: multidrug ABC transporter permease [K18104; EC 7.6.2.2]
BFC22_09825: multidrug ABC transporter ATP-binding protein [K18891]
BFC22_09820: multidrug ABC transporter permease [K18892]
BFC22_04175: multidrug ABC transporter ATP-binding protein [K18887]
BFC22_05705: multidrug ABC transporter ATP-binding protein [K18887]
BFC22_08515: multidrug ABC transporter ATP-binding protein [K18887]
BFC22_12090: ATP-binding protein [K18887]
BFC22_04180: multidrug ABC transporter ATP-binding protein [K18888]
BFC22_05710: ABC transporter [K18888]
BFC22_08510: ABC transporter [K18888]
BFC22_12095: sugar ABC transporter ATP-binding protein [K18888]
BFC22_04015: thiol reductant ABC exporter subunit CydC [K16012]
BFC22_04010: thiol reductant ABC exporter subunit CydD [K16013]
BFC22_02960: ABC transporter [K18231]

Compounds on the reference map, across all species:
Orthophosphate; L-Glutamate; D-Glucose; Heme; Manganese; Glycine; Zinc cation; L-Alanine; L-Lysine; L-Aspartate; Glutathione; Sulfate; L-Arginine; L-Glutamine; L-Serine; Copper; L-Ornithine; L-Phenylalanine; Urea; Nitrite; Sucrose; sn-Glycerol 3-phosphate; D-Fructose; Oligopeptide; Dipeptide; Choline; Glycerol; Biotin; D-Ribose; L-Leucine; Putrescine; L-Histidine; myo-Inositol; N-Acetyl-D-glucosamine; L-Proline; L-Amino acid; D-Mannose; Cobalt ion; D-Xylose; L-Valine; Cellobiose; L-Threonine; Maltose; Adenosine; Lactose; Nitrate; Taurine; Riboflavin; L-Arabinose; HCO3-; Nickel; Inosine; Uridine; Spermidine; Thiosulfate; Deoxyguanosine; D-Galacturonate; Lipopolysaccharide; Thiamine; Xylitol; Guanosine; Mannitol; L-Isoleucine; 5-Aminolevulinate; Pectate; Cytidine; Carnitine; L-Cystine; Raffinose; Erythritol; Deoxyuridine; Deoxyadenosine; Betaine; D-Sorbitol; D-Methionine; Phospholipid; Deoxycytidine; Choline sulfate; Cyclomaltodextrin; alpha,alpha-Trehalose; Orthophosphoric monoester; Hydroxyproline; Inositol 1-phosphate; 4-Trimethylammoniobutanoate; 4-Amino-5-hydroxymethyl-2-methylpyrimidine; Sodium cation; Cyanate; D-Allose; Phthalate; Xylobiose; Bacitracin; Chitobiose; Nopaline; D-Rhamnose; Xanthosine; Lipoprotein; Maltotriose; Maltodextrin; Oleandomycin; Isomaltotriose; Digalacturonate; 2-Aminoethylphosphonate; Galactose oligosaccharide; Methyl beta-D-galactoside; (E)-4-(Trimethylammonio)but-2-enoate; Octopine; Ciprofloxacin; Melibiose; Deoxyinosine; Vitamin B12; Fe(III)hydroxamate; Fe(III)dicitrate; Fe-enterobactin; Molybdate; Norfloxacin; Capsular polysaccharide; Lipo-oligosaccharide; Teichoic acid; Hemine; Sparfloxacin; Moxifloxacin; Polymyxin B; Colistin sulfate; Fe2+; Fe3+; Alkanesulfonate; Coelichelin; AI-2; Mannopine; Nickel(2+); N-Formyl-4-amino-5-aminomethyl-2-methylpyrimidine; alpha-1,5-L-Arabinobiose; alpha-1,5-L-Arabinotriose; alpha-1,5-L-Arabinotetraose; Aldotetraouronic acid; Tungstate; D-Galactofuranose; S-Methyl-L-cysteine; Maltotetraose
